Trehalose Degradation I (Low Osmolarity) (SMP0347620, PW353385)

Organism: Citrobacter amalonaticus Y19
Category: Metabolite Pathway / Metabolic
Propagated by homology from SMP0002109

Description:
In E.coli, trehalose can be only synthesized with high osmolarity, and if the osmolarity is low, then the source of trehalose can be only obtained from external via transportation with trehalose PTS permease. However, sugar can be degraded with both low or high osmolarity in E.coli. Glucokinase can phosphorylate free gluocose into glucose-6-phosphate and both glucose-6-phosphate moieties enter glycolysis.

Reactions among these elements:
1. β-D-Glucose 6-phosphate => Glucose 6-phosphate

Proteins:
Maltodextrin glucosidase; Phosphocarrier protein HPr; Transporter

Genes in the diagram:
F384_13415

Compounds and other labels in the diagram:
Adenosine diphosphate; Adenosine triphosphate; Glucose 6-phosphate; Hydrogen Ion; Phosphate; Water; α,α-trehalose; α,α-Trehalose 6-phosphate; β-D-Glucopyranuronic acid; β-D-Glucose 6-phosphate